Pentose phosphate pathway in Litoreibacter ponti

Class: Carbohydrate degradation. Proteins placed by automatic annotation (unreviewed entries).

Sub-pathway: D-ribose 5-phosphate from D-ribulose 5-phosphate (non-oxidative stage)
Step 1 of 1: ribose-5-phosphate isomerase (EC 5.3.1.6). Genes: rpiA (C8N43_1087, A0A2T6BK42)
  aldehydo-D-ribose 5-phosphate = D-ribulose 5-phosphate [RHEA:14657]

Sub-pathway: D-glyceraldehyde 3-phosphate and beta-D-fructose 6-phosphate from D-ribose 5-phosphate and D-xylulose 5-phosphate (non-oxidative stage)
Step 2 of 3: transaldolase (EC 2.2.1.2). Genes: tal (C8N43_1680, A0A2T6BLT9)
  D-sedoheptulose 7-phosphate + D-glyceraldehyde 3-phosphate = D-erythrose 4-phosphate + beta-D-fructose 6-phosphate [RHEA:17053]

Sub-pathway: D-ribulose 5-phosphate from D-glucose 6-phosphate (oxidative stage)
Step 1 of 3: glucose-6-phosphate dehydrogenase (NADP(+)) (EC 1.1.1.49); glucose-6-phosphate dehydrogenase [NAD(P)(+)] (EC 1.1.1.363). Genes: zwf (C8N43_0719, A0A2T6BJ30)
  D-glucose 6-phosphate + NADP(+) = 6-phospho-D-glucono-1,5-lactone + NADPH + H(+) [RHEA:15841]
Step 2 of 3: 6-phosphogluconolactonase (EC 3.1.1.31). Genes: pgl (C8N43_0718, A0A2T6BJ32)
  6-phospho-D-glucono-1,5-lactone + H2O = 6-phospho-D-gluconate + H(+) [RHEA:12556]
Step 3 of 3: phosphogluconate dehydrogenase (NADP(+)-dependent, decarboxylating) (EC 1.1.1.44). Genes: C8N43_2027 (A0A2T6BMP9)
  6-phospho-D-gluconate + NADP(+) = D-ribulose 5-phosphate + CO2 + NADPH [RHEA:10116]
